S-adenosyl-L-methionine biosynthesis in Anaerococcus nagyae

Class: Amino-acid biosynthesis. Proteins placed by automatic annotation (unreviewed entries).

Sub-pathway: S-adenosyl-L-methionine from L-methionine
Step 1 of 1: methionine adenosyltransferase (EC 2.5.1.6). Genes: metK (DXA39_00835, A0A3E2TKT5)
  L-methionine + ATP + H2O = S-adenosyl-L-methionine + phosphate + diphosphate [RHEA:21080]
